Protoheme biosynthesis in Taenia asiatica

Class: Porphyrin-containing compound metabolism. Proteins placed by automatic annotation (unreviewed entries).

Other members. Genes: TASK_LOCUS3606 (A0A0R3W1J0)
